L-threonine biosynthesis in Sporomusa malonica

Class: Amino-acid biosynthesis. Proteins placed by automatic annotation (unreviewed entries).

Sub-pathway: L-threonine from L-aspartate
Step 1 of 5: aspartate kinase (EC 2.7.2.4). Genes: SAMN04488500_106162 (A0A1W2AVY5), SAMN04488500_108195 (A0A1W2BV56)
  L-aspartate + ATP = 4-phospho-L-aspartate + ADP [RHEA:23776]
Step 2 of 5: aspartate-semialdehyde dehydrogenase (EC 1.2.1.11). Genes: asd (SAMN04488500_106163, A0A1W2AXN8)
  L-aspartate 4-semialdehyde + phosphate + NADP(+) = 4-phospho-L-aspartate + NADPH + H(+) [RHEA:24284]
Step 3 of 5: homoserine dehydrogenase (EC 1.1.1.3). Genes: SAMN04488500_105156 (A0A1W2A8F5)
  L-homoserine + NADP(+) = L-aspartate 4-semialdehyde + NADPH + H(+) [RHEA:15761]
Step 4 of 5: homoserine kinase (EC 2.7.1.39). Genes: thrB (SAMN04488500_105155, A0A1W2A8L7)
  L-homoserine + ATP = O-phospho-L-homoserine + ADP + H(+) [RHEA:13985]
